# Selenocompound metabolism - Allocoprococcus comes
KEGG pathway ccom00450
Organism: Allocoprococcus comes (Prokaryotes > Bacteria > Clostridia > Allocoprococcus)
Derived from the reference map by orthology, which does not show that the pathway is active here.
Class: Metabolism > Metabolism of other amino acids

## Reactions
  Hydrogen selenide => Selenophosphoric acid. ATP + Hydrogen selenide + H2O <=> AMP + Selenophosphoric acid + Orthophosphate (R03595, EC 2.7.9.3). Catalysed by selenide, water dikinase: selD (I6K69_12425).
  L-Seryl-tRNA(Sec) + Selenophosphoric acid => L-Selenocysteinyl-tRNA(Sec). L-Seryl-tRNA(Sec) + Selenophosphoric acid <=> L-Selenocysteinyl-tRNA(Sec) + Orthophosphate (R08219, EC 2.9.1.1). Catalysed by L-seryl-tRNA(Ser) seleniumtransferase: I6K69_12430.
  L-Selenocysteine => L-Selenocystathionine. O-Phosphorylhomoserine + L-Selenocysteine <=> L-Selenocystathionine + Orthophosphate (R04944, EC 2.5.1.48). Catalysed by cystathionine gamma-synthase: I6K69_11730.
  L-Selenocystathionine => Selenohomocysteine. L-Selenocystathionine + H2O <=> Selenohomocysteine + Ammonia + Pyruvate (R04941, EC 4.4.1.13). Catalysed by cysteine-S-conjugate beta-lyase: I6K69_01550, I6K69_05260, I6K69_08070, I6K69_08445.
  Selenohomocysteine => L-Selenomethionine. Selenohomocysteine + 5-Methyltetrahydropteroyltri-L-glutamate <=> L-Selenomethionine + Tetrahydropteroyltri-L-glutamate (R09365, EC 2.1.1.13). Catalysed by 5-methyltetrahydrofolate--homocysteine methyltransferase: I6K69_16285.
  L-Selenomethionine => Selenomethionyl-tRNA(Met). ATP + L-Selenomethionine + tRNA(Met) <=> AMP + Diphosphate + Selenomethionyl-tRNA(Met) (R04773, EC 6.1.1.10). Catalysed by methionyl-tRNA synthetase: metG (I6K69_10625).
  L-Selenocysteine => L-Selenocystathionine. O-Succinyl-L-homoserine + L-Selenocysteine <=> L-Selenocystathionine + Succinate (R04946, EC 2.5.1.48). Catalysed by cystathionine gamma-synthase: I6K69_11730.
  Selenate => Selenite. Selenite + H2O + Ferricytochrome c <=> Selenate + Ferrocytochrome c (R07229, EC 1.97.1.9). Catalysed by putative selenate reductase FAD-binding subunit: I6K69_03240.
  Selenite => Hydrogen selenide. Hydrogen selenide + 3 NADP+ + 3 H2O <=> Selenite + 3 NADPH + 5 H+ (R03596, EC 1.8.1.9). Catalysed by thioredoxin reductase (NADPH): trxB (I6K69_02935).
  Methylselenic acid => Methaneselenol. 2 NADPH + 2 H+ + Methylselenic acid <=> 2 NADP+ + 2 H2O + Methaneselenol (R09372, EC 1.8.1.9). Catalysed by thioredoxin reductase (NADPH): trxB.
